# PD-L1 expression and PD-1 checkpoint pathway in cancer - Colobus angolensis palliatus (Angola colobus)
KEGG pathway cang05235
Organism: Colobus angolensis palliatus (Angola colobus) (Eukaryotes > Animals > Mammals > Primates)
Projected from a reference pathway through KEGG orthologs, so not all of it need apply to this organism.
Class: Human Diseases > Cancer: overview

Interactions and regulation (reference wiring, genes placed by orthology)
* Key: -> activation, -| inhibition, => induced expression, =| repressed expression, --- binding, -+- dissociation, ..> indirect effect, -/- lost interaction, ... state change.
* HIF1A => CD274
* EGF -> EGFR
* EGFR -> HRAS group (HRAS, KRAS, NRAS, 105504520 [NRAS]); PIK3CD group (PIK3CD, PIK3CB, PIK3CA, PIK3R2, PIK3R3, PIK3R1)
* PIK3CD group -> Phosphatidylinositol-3,4,5-trisphosphate
* Phosphatidylinositol-3,4,5-trisphosphate -> AKT1/AKT2/AKT3
* AKT1/AKT2/AKT3 -> CHUK/IKBKB/IKBKG (phosphorylation)
* AKT1/AKT2/AKT3 -> MTOR (indirect effect)
* MTOR -> RPS6KB2/RPS6KB1 (phosphorylation)
* CHUK/IKBKB/IKBKG phosphorylates NFKBIB/NFKBIA/NFKBIE
* NFKBIB/NFKBIA/NFKBIE -+- NFKB1/RELA
* NFKB1/RELA => CD274
* HRAS group -> RAF1
* RAF1 -> MAP2K1/MAP2K2 (phosphorylation)
* MAP2K1/MAP2K2 -> MAPK3/MAPK1 (phosphorylation)
* MAPK3/MAPK1 -> FOS/JUN
* FOS/JUN => CD274
* EML4/ALK -> HRAS group; PIK3CD group
* PTEN -/- Phosphatidylinositol-3,4,5-trisphosphate
* IFNG -> IFNGR1/IFNGR2
* IFNGR1/IFNGR2 -> HRAS group; PIK3CD group; JAK1/JAK2
* JAK1/JAK2 -> STAT1/STAT3 (phosphorylation)
* STAT1/STAT3 => CD274
* TLR4/TLR9/105524473 [TLR2] -> the complex of MYD88 + TIRAP; the complex of TICAM1 + 105527368 [TIRP]
* the complex of MYD88 + TIRAP -> TRAF6 (indirect effect)
* TRAF6 -> MAP2K1/MAP2K2 (indirect effect)
* MAPK3/MAPK1 -> NFATC1/NFATC2/NFATC3
* NFATC1/NFATC2/NFATC3 => CD274
* the complex of TICAM1 + 105527368 [TIRP] -> CHUK/IKBKB/IKBKG (indirect effect)
* NFKB1/RELA -+- NFKBIB/NFKBIA/NFKBIE
* CD274 -> PDCD1
* PDCD1 --- PTPN6/PTPN11
* PTPN6/PTPN11 => BATF3/BATF2/BATF (indirect effect)
* PTPN6/PTPN11 -| CSNK2A2/CSNK2A1/CSNK2B (indirect effect)
* PTPN6/PTPN11 -| PRKCQ
* PTPN6/PTPN11 -| PIK3CD group; ZAP70; MAPK3/MAPK1 (dephosphorylation)
* CSNK2A2/CSNK2A1/CSNK2B -| PTEN
* PTEN -| Phosphatidylinositol-3,4,5-trisphosphate (dephosphorylation)
* ZAP70 -> LAT (phosphorylation)
* LAT --- PLCG1
* PLCG1 -> D-myo-Inositol 1,4,5-trisphosphate; Diacylglycerol
* Diacylglycerol -> RASGRP1
* RASGRP1 -> HRAS group
* MAPK3/MAPK1 -> FOS/JUN (phosphorylation)
* AKT1/AKT2/AKT3 -> JUN
* JUN -> FOS/JUN
* PRKCQ -> NFKB1/RELA
* CD4 --- LCK
* LCK -> ZAP70 (phosphorylation)
* the complex of 105511227 [TRBV]/105511417 [TRBV] + CD247 -> PIK3CD group (indirect effect)
* the complex of 105511227 [TRBV]/105511417 [TRBV] + CD247 -> MAP3K3
* MAP3K3 -> MAP2K3; MAP2K6 (phosphorylation)
* MAP2K6 -> MAPK11 group (MAPK11, MAPK12, MAPK14, MAPK13) (phosphorylation)
* MAP2K3 -> MAPK11 group (phosphorylation)
* Calcium cation -> PPP3CB group (PPP3CB, PPP3CC, PPP3CA, PPP3R2); RASGRP1
* PPP3CB group -> NFATC2/NFATC1/NFATC3 (dephosphorylation)
* CD28 -> PIK3CD group; PRKCQ

Genes
* PIK3CD (105507333): phosphatidylinositol 4,5-bisphosphate 3-kinase catalytic subunit delta isoform [K00922; EC 2.7.1.153]
* PIK3CB (105523405): phosphatidylinositol 4,5-bisphosphate 3-kinase catalytic subunit beta isoform [K00922; EC 2.7.1.153]
* PIK3CA (105523708): phosphatidylinositol 4,5-bisphosphate 3-kinase catalytic subunit alpha isoform [K00922; EC 2.7.1.153]
* PTEN (105509510): phosphatidylinositol 3,4,5-trisphosphate 3-phosphatase and dual-specificity protein phosphatase PTEN [K01110; EC 3.1.3.16, 3.1.3.48, 3.1.3.67]
* PLCG1 (105502491): 1-phosphatidylinositol 4,5-bisphosphate phosphodiesterase gamma-1 isoform X1 [K01116; EC 3.1.4.11]
* NFKB1 (105512675): nuclear factor NF-kappa-B p105 subunit [K02580]
* NFKBIB (105519218): NF-kappa-B inhibitor beta [K02581]
* PIK3R2 (105500411): phosphatidylinositol 3-kinase regulatory subunit beta [K02649]
* PIK3R3 (105515019): phosphatidylinositol 3-kinase regulatory subunit gamma isoform X1 [K02649]
* PIK3R1 (105524169): phosphatidylinositol 3-kinase regulatory subunit alpha isoform X1 [K02649]
* HRAS (105503192): GTPase HRas isoform X1 [K02833]
* CSNK2A2 (105509552): casein kinase II subunit alpha' [K03097; EC 2.7.11.1]
* CSNK2A1 (105524962): casein kinase II subunit alpha isoform X1 [K03097; EC 2.7.11.1]
* CSNK2B (105513740): casein kinase II subunit beta isoform X1 [K03115]
* TRAF6 (105510802): TNF receptor-associated factor 6 [K03175; EC 2.3.2.27]
* PPP3CB (105501948): serine/threonine-protein phosphatase 2B catalytic subunit beta isoform isoform X1 [K04348; EC 3.1.3.16]
* PPP3CC (105510183): serine/threonine-protein phosphatase 2B catalytic subunit gamma isoform isoform X1 [K04348; EC 3.1.3.16]
* PPP3CA (105512672): serine/threonine-protein phosphatase 2B catalytic subunit alpha isoform isoform X1 [K04348; EC 3.1.3.16]
* RASGRP1 (105504984): RAS guanyl-releasing protein 1 [K04350]
* EGF (105514419): pro-epidermal growth factor isoform X1 [K04357]
* EGFR (105500265): epidermal growth factor receptor [K04361; EC 2.7.10.1]
* RAF1 (105519101): RAF proto-oncogene serine/threonine-protein kinase isoform X1 [K04366; EC 2.7.11.1]
* MAP2K1 (105510526): dual specificity mitogen-activated protein kinase kinase 1 [K04368; EC 2.7.12.2]
* MAP2K2 (105512832): dual specificity mitogen-activated protein kinase kinase 2 [K04369; EC 2.7.12.2]
* MAPK3 (105505634): mitogen-activated protein kinase 3 isoform X1 [K04371; EC 2.7.11.24]
* MAPK1 (105515489): mitogen-activated protein kinase 1 [K04371; EC 2.7.11.24]
* FOS (105517139): proto-oncogene c-Fos isoform X1 [K04379]
* MAP3K3 (105515973): mitogen-activated protein kinase kinase kinase 3 isoform X1 [K04421; EC 2.7.11.25]
* MAP2K3 (105526517): dual specificity mitogen-activated protein kinase kinase 3 isoform X1 [K04432; EC 2.7.12.2]
* MAP2K6 (105505905): dual specificity mitogen-activated protein kinase kinase 6 [K04433; EC 2.7.12.2]
* MAPK11 (105511987): mitogen-activated protein kinase 11 [K04441; EC 2.7.11.24]
* MAPK12 (105512012): mitogen-activated protein kinase 12 [K04441; EC 2.7.11.24]
* MAPK14 (105514175): mitogen-activated protein kinase 14 isoform X1 [K04441; EC 2.7.11.24]
* MAPK13 (105514260): mitogen-activated protein kinase 13 [K04441; EC 2.7.11.24]
* NFATC1 (105506313): nuclear factor of activated T-cells, cytoplasmic 1 [K04446]
* JAK2 (105508462): tyrosine-protein kinase JAK2 isoform X1 [K04447; EC 2.7.10.2]
* JUN (105511418): transcription factor AP-1 [K04448]
* AKT1 (105518411): RAC-alpha serine/threonine-protein kinase isoform X1 [K04456; EC 2.7.11.1]
* AKT2 (105519178): RAC-beta serine/threonine-protein kinase [K04456; EC 2.7.11.1]
* AKT3 (105521497): RAC-gamma serine/threonine-protein kinase isoform X1 [K04456; EC 2.7.11.1]
* CHUK (105507149): inhibitor of nuclear factor kappa-B kinase subunit alpha [K04467; EC 2.7.11.10]
* IFNG (105502648): interferon gamma [K04687]
* RPS6KB2 (105512091): ribosomal protein S6 kinase beta-2 [K04688; EC 2.7.11.1]
* RPS6KB1 (105520079): ribosomal protein S6 kinase beta-1 isoform X1 [K04688; EC 2.7.11.1]
* STAT3 (105503009): signal transducer and activator of transcription 3 [K04692]
* MYD88 (105519819): myeloid differentiation primary response protein MyD88 isoform X1 [K04729]
* NFKBIA (105500419): NF-kappa-B inhibitor alpha [K04734]
* RELA (105512156): transcription factor p65 [K04735]
* ALK (105525050): ALK tyrosine kinase receptor [K05119; EC 2.7.10.1]
* IFNGR1 (105526167): interferon gamma receptor 1 [K05132]
* IFNGR2 (105524763): interferon gamma receptor 2 [K05133]
* TIRAP (105506482): toll-interleukin 1 receptor (TIR) domain-containing adaptor protein [K05403]
* 105527368: TRIF-related adaptor molecule [K05409]
* PTPN6 (105519073): tyrosine-protein phosphatase non-receptor type 6 isoform X1 [K05697; EC 3.1.3.48]
* TICAM1 (105512851): TIR domain-containing adapter molecule 1 [K05842]
* LCK (105521275): tyrosine-protein kinase Lck isoform X1 [K05856; EC 2.7.10.2]
* NFKBIE (105524887): LOW QUALITY PROTEIN: NF-kappa-B inhibitor epsilon [K05872]
* PPP3R2 (105518142): calcineurin subunit B type 2 [K06268]
* CD3D (105501093): T-cell surface glycoprotein CD3 delta chain isoform X1 [K06450]
* CD3E (105501091): T-cell surface glycoprotein CD3 epsilon chain [K06451]
* CD3G (105501092): T-cell surface glycoprotein CD3 gamma chain [K06452]
* CD247 (105505536): T-cell surface glycoprotein CD3 zeta chain isoform X1 [K06453]
* CD4 (105518929): T-cell surface glycoprotein CD4 isoform X1 [K06454]
* CD28 (105517383): T-cell-specific surface glycoprotein CD28 isoform X1 [K06470]
* PDCD1 (105502866): programmed cell death protein 1 [K06744]
* CD274 (105508453): programmed cell death 1 ligand 1 isoform X1 [K06745]
* MTOR (105507357): serine/threonine-protein kinase mTOR [K07203; EC 2.7.11.1]
* IKBKB (105525125): inhibitor of nuclear factor kappa-B kinase subunit beta isoform X1 [K07209; EC 2.7.11.10]
* IKBKG (105527033): NF-kappa-B essential modulator [K07210]
* PTPN11 (105502317): tyrosine-protein phosphatase non-receptor type 11 [K07293; EC 3.1.3.48]
* ZAP70 (105522125): tyrosine-protein kinase ZAP-70 isoform X1 [K07360; EC 2.7.10.2]
* LAT (105505611): linker for activation of T cells family member 1 [K07362]
* KRAS (105515217): GTPase KRas isoform X1 [K07827]
* 105504520: GTPase NRas [K07828]
* NRAS (105505387): GTPase NRas [K07828]
* HIF1A (105526053): hypoxia-inducible factor 1 alpha [K08268]
* BATF3 (105509387): ATF-like basic leucine zipper transcriptional factor [K09034]
* BATF2 (105512189): ATF-like basic leucine zipper transcriptional factor [K09034]
* BATF (105517135): ATF-like basic leucine zipper transcriptional factor [K09034]
* 105524473: toll-like receptor 2 [K10159]
* TLR4 (105517525): toll-like receptor 4 isoform X1 [K10160]
* TLR9 (105523823): toll-like receptor 9 [K10161]
* 105511227: uncharacterized protein LOC105511227 [K10785]
* 105511417: uncharacterized protein LOC105511417 [K10785]
* JAK1 (105510845): tyrosine-protein kinase JAK1 [K11217; EC 2.7.10.2]
* STAT1 (105507777): signal transducer and activator of transcription 1-alpha/beta isoform X1 [K11220]
* EML4 (105507433): echinoderm microtubule-associated protein-like 4 [K15420]
* NFATC2 (105518380): nuclear factor of activated T-cells, cytoplasmic 2 [K17332]
* NFATC3 (105504622): nuclear factor of activated T-cells, cytoplasmic 3 [K17333]
* PRKCQ (105522524): protein kinase C theta type isoform X1 [K18052; EC 2.7.11.13]
